Paraphysoderma sedebokerense JEL821 v1.0 (Parsed1)

Carbohydrate-active enzymes of this genome, by CAZy family (JGI protein ids).
Taxonomy ID: 1500003
Lineage: cellular organisms; Eukaryota; Opisthokonta; Fungi; Fungi incertae sedis; Blastocladiomycota; Physodermatomycetes; Physodermatales; Physodermataceae; Paraphysoderma
PMID: 36037379
Glycoside Hydrolases (GH) in 81 proteins; GlycosylTransferases (GT) in 93 proteins; Carbohydrate Esterases (CE) in 10 proteins; Auxiliary Activitys (AA) in 23 proteins; Carbohydrate-Binding Modules (CBM) in 17 proteins

GH1 (1): 1109860
GH2 (1): 1167904
GH5 (14): 1128880; 1016423; 1055418; 1085328; 1040066; 1170485; 1025699; 798747; 1113371; 1039305; 1028612; 1126499; 1041004; 1092329
GH13 (4): 900766; 453411; 1061880; 1124510
GH13+GH133 (1): 1129095
GH15 (3): 1072410; 1031825; 1072384
GH16 (12): 621262; 1068285; 783001; 1041699; 108138; 1061676; 1038950; 1127124; 1127116; 1040665; 1037606; 108154
GH17 (2): 1033973; 1129641
GH18 (3): 52557; 1044609; 1072284
GH20 (2): 653435; 1028764
GH24 (1): 859738
GH26 (10): 1051987; 1126916; 152793; 1062922; 16866; 1125527; 498620; 1017466; 1126977; 1062744
GH27 (1): 1126898
GH30 (1): 1078637
GH31 (6): 1059107; 1037476; 48101; 1072965; 1156178; 1161523
GH31+CBM20 (1): 1122197
GH32 (2): 1121973; 1122483
GH35 (1): 1043750
GH36 (1): 1037983
GH37 (3): 593429; 1168309; 592602
GH38 (1): 1154335
GH47 (4): 274152; 273209; 1067061; 1144223
GH63 (1): 1073751
GH81 (1): 1075333
GHnc (2): 1053803; 880179
GT1 (5): 1026661; 1125488; 1124038; 1097819; 1084373
GT2 (27): 1030649; 1078949; 1067264; 1028178; 1101397; 1133860; 1026350; 1032598; 1026619; 1033647; 1103283; 1032606; 1016024; 1120704; 1067300; 1035535; 1109419; 1123936; 1124441; 1098132; 1039649; 1123953; 264033; 1090622; 1090613; 154620; 1126064
GT3 (2): 1128929; 1128933
GT4 (6): 1110008; 1102557; 1037301; 1025496; 1026877; 1063102
GT8 (3): 726913; 479421; 1081417
GT14 (1): 749663
GT15 (7): 252497; 1106789; 1130311; 1485; 1093652; 1162521; 4832
GT20 (4): 1127563; 61479; 1106105; 1127577
GT21 (1): 1122475
GT22 (1): 1036155
GT24 (1): 1052081
GT31 (7): 98945; 1134444; 1105698; 1129901; 1059164; 1129308; 1099338
GT33 (1): 1167065
GT35 (1): 1101249
GT39 (2): 1025013; 1075086
GT41 (1): 1037003
GT48 (1): 1035092
GT49 (3): 1078182; 1053743; 1053669
GT50 (1): 730380
GT57 (2): 1073911; 368577
GT59 (1): 1123177
GT60 (1): 1039980
GT61 (1): 594064
GT62 (1): 1106809
GT64 (1): 1123125
GT66 (1): 1109114
GT69 (3): 271397; 1037660; 1033812
GT76 (1): 1092594
GT77 (1): 1078652
GTnc (5): 1022060; 1028188; 1037140; 1083825; 1107176
CE4 (6): 1035849; 1031603; 1014904; 1058048; 1104526; 1082485
AA1 (3): 268342; 1124666; 1179288
AA2 (1): 1029261
AA3 (1): 1050022
AA6 (5): 1168332; 1077639; 1085695; 635079; 1167204
AA9 (9): 418577; 277580; 1175286; 1038650; 1038696; 1086036; 418657; 1166891; 1175315
AA11 (4): 1123920; 1094480; 1174309; 1122927
CBM13 (2): 1083380; 174048
CBM18 (1): 813558
CBM18+CBM18+CBM18+CE4 (2): 1040035; 1045246
CBM18+CBM18+CE4 (1): 629116
CBM18+CE4 (1): 1081893
CBM21 (2): 1173016; 1120977
CBM48 (4): 1019242; 1040971; 1167308; 1123097
CBM48+GH13 (1): 1033331
CBM50 (1): 1039087
CBM63 (1): 1123137